Fatty acid beta-oxidation in Roseateles puraquae

Class: Lipid metabolism. Proteins placed by automatic annotation (unreviewed entries).

Member: 3-hydroxyacyl-CoA dehydrogenase (EC 1.1.1.35). Genes: CDO81_13920 (A0A254N6A4), CDO81_06710 (A0A254NEE4)
  a (3S)-3-hydroxyacyl-CoA + NAD(+) = a 3-oxoacyl-CoA + NADH + H(+) [RHEA:22432]
Other members. Genes: CDO81_11945 (A0A254N7D8)
